Target: A6KUL8
Organism: Rattus norvegicus (translated from human by orthology)
Identifier: A6KUL8

Regulation collected from pathway and interaction resources:
Binding partners, no direction known: A6KUL8 [HPRD, Lit-BM-17; PMID 16778767]; Mt1 [Lit-BM-17, SPIKE; PMID 16778767]; Mt1f [Lit-BM-17, SPIKE; PMID 16778767]; Mt2 [Lit-BM-17, SPIKE; PMID 16778767]